MapMan bin: Photosynthesis > photophosphorylation > chlororespiration > NADH dehydrogenase-like (NDH) complex > electron donor-binding subcomplex E > component NdhS
Species: Olea europaea
Database: MapMan bin assignment (PLAZA 5.0)
Identifier: 1.1.8.1.5.1
Parent bin: Photosynthesis > photophosphorylation > chlororespiration > NADH dehydrogenase-like (NDH) complex > electron donor-binding subcomplex E

Genes assigned to this bin (2):
- Oeu009960.1
- Oeu054024.1
